Organism: Natrinema zhouii. Proteins placed by automatic annotation (unreviewed entries).

Sub-pathway: glycine from L-serine
Step 1 of 1: glycine hydroxymethyltransferase (EC 2.1.2.1). Genes: glyA (HYG81_10470, A0A7D6CN44), glyA (HYG81_14300, A0A7D6CPY7)
  (6R)-5,10-methylene-5,6,7,8-tetrahydrofolate + glycine + H2O = (6S)-5,6,7,8-tetrahydrofolate + L-serine [RHEA:15481]

Pathway: glycine biosynthesis (amino-acid biosynthesis) in Natrinema zhouii.
